Organism: Bipolaris maydis C5. Proteins placed by automatic annotation (unreviewed entries).

Member: glycine hydroxymethyltransferase (EC 2.1.2.1). Genes: COCHEDRAFT_1124394 (M2UUE1), COCHEDRAFT_1190313 (M2VCK5)
  (6R)-5,10-methylene-5,6,7,8-tetrahydrofolate + glycine + H2O = (6S)-5,6,7,8-tetrahydrofolate + L-serine [RHEA:15481]
Other members. Genes: COCHEDRAFT_1160725 (M2SM82), COCHEDRAFT_1111474 (M2SSI3), COCHEDRAFT_1100578 (M2UXG4)

Pathway: tetrahydrofolate interconversion (one-carbon metabolism) in Bipolaris maydis C5.
